UDP-alpha-D-glucuronate biosynthesis in Pseudomonas palleroniana

Class: Nucleotide-sugar biosynthesis. Proteins placed by automatic annotation (unreviewed entries).

Sub-pathway: UDP-alpha-D-glucuronate from UDP-alpha-D-glucose
Step 1 of 1: UDP-glucose 6-dehydrogenase (EC 1.1.1.22). Genes: C9383_23785 (A0A1H5NXL0)
  UDP-alpha-D-glucose + 2 NAD(+) + H2O = UDP-alpha-D-glucuronate + 2 NADH + 3 H(+) [RHEA:23596]
